UMP biosynthesis via de novo pathway in Afipia massiliensis

Class: Pyrimidine metabolism. Proteins placed by automatic annotation (unreviewed entries).

Sub-pathway: (S)-dihydroorotate from bicarbonate
Step 1 of 3: carbamoyl-phosphate synthase (glutamine-hydrolyzing) (EC 6.3.5.5); glutaminase (EC 3.5.1.2). Genes: carA (YH63_010740, A0A4U6BNE2)
  hydrogencarbonate + L-glutamine + 2 ATP + H2O = carbamoyl phosphate + L-glutamate + 2 ADP + phosphate + 2 H(+) [RHEA:18633]
  L-glutamine + H2O = L-glutamate + NH4(+) [RHEA:15889]
Step 1 of 3: carbamoyl-phosphate synthase (glutamine-hydrolyzing) (EC 6.3.5.5); carbamoyl-phosphate synthase (ammonia) (EC 6.3.4.16). Genes: carB (YH63_010715, A0A4U6BS74)
  hydrogencarbonate + L-glutamine + 2 ATP + H2O = carbamoyl phosphate + L-glutamate + 2 ADP + phosphate + 2 H(+) [RHEA:18633]
  hydrogencarbonate + NH4(+) + 2 ATP = carbamoyl phosphate + 2 ADP + phosphate + 2 H(+) [RHEA:18029]
Step 2 of 3: aspartate carbamoyltransferase (EC 2.1.3.2). Genes: pyrB (YH63_016175, A0A4U6BUJ5)
  carbamoyl phosphate + L-aspartate = N-carbamoyl-L-aspartate + phosphate + H(+) [RHEA:20013]

Sub-pathway: orotate from (S)-dihydroorotate (quinone route)
Step 1 of 1: dihydroorotate dehydrogenase (quinone) (EC 1.3.5.2). Genes: pyrD (YH63_005735, A0A4U6BL19)
  (S)-dihydroorotate + a quinone = orotate + a quinol [RHEA:30187]

Sub-pathway: UMP from orotate
Step 1 of 2: orotate phosphoribosyltransferase (EC 2.4.2.10). Genes: pyrE (YH63_009345, A0A4V6Y1D8)
  orotidine 5'-phosphate + diphosphate = orotate + 5-phospho-alpha-D-ribose 1-diphosphate [RHEA:10380]
Step 2 of 2: orotidine-5'-phosphate decarboxylase (EC 4.1.1.23). Genes: pyrF (YH63_007690, A0A4U6BM28)
  orotidine 5'-phosphate + H(+) = UMP + CO2 [RHEA:11596]
